5-phospho-alpha-D-ribose 1-diphosphate biosynthesis in Macaca fascicularis

Class: Metabolic intermediate biosynthesis. Proteins placed by automatic annotation (unreviewed entries).

Sub-pathway: 5-phospho-alpha-D-ribose 1-diphosphate from D-ribose 5-phosphate (route I)
Step 1 of 1: ribose-phosphate diphosphokinase (EC 2.7.6.1). Genes: ENSMFAG00000031505.2 (A0A2K5UWH5)
  D-ribose 5-phosphate + ATP = 5-phospho-alpha-D-ribose 1-diphosphate + AMP + H(+) [RHEA:15609]

Not placed at a step:
Other members. Genes: I7G2R3, ENSMFAG00000000839.2 (A0A2K5UA32), ENSMFAG00000039072.2 (A0A7N9CH96)
